Porphyrin metabolism - Modestobacter sp. L9-4
KEGG pathway mom00860
Organism: Modestobacter sp. L9-4 (Prokaryotes > Bacteria > Actinomycetota > Modestobacter)
Derived from the reference map by orthology, which does not show that the pathway is active here.
Only part of this genome's gene assignments is listed here.
Class: Metabolism > Metabolism of cofactors and vitamins

## Cobalamin biosynthesis, cobyrinate a,c-diamide => cobalamin (module M00122, complete in this genome)
1) Cob(II)yrinate a,c diamide => Adenosyl cobyrinate a,c diamide. 2 ATP + 2 Cob(II)yrinate a,c diamide + [Reduced NADPH---hemoprotein reductase] <=> 2 Triphosphate + 2 Adenosyl cobyrinate a,c diamide + [Oxidized NADPH---hemoprotein reductase] (R12184, EC 2.5.1.17). Catalysed by cob(I)alamin adenosyltransferase: cobO (KUM42_12755).
2) Adenosyl cobyrinate a,c diamide => Adenosyl cobyrinate hexaamide. Reaction R05225.
3) Adenosyl cobyrinate hexaamide => Adenosyl cobinamide. Reaction R07302.
4) Adenosyl cobinamide => Adenosyl cobinamide phosphate. Adenosyl cobinamide + ATP <=> Adenosyl cobinamide phosphate + ADP (R05221, EC 2.7.1.156). Catalysed by adenosylcobinamide kinase / adenosylcobinamide-phosphate guanylyltransferase: cobU (KUM42_12970). Alternatively: Adenosyl cobinamide + GTP <=> Adenosyl cobinamide phosphate + GDP (R06558, EC 2.7.1.156). Catalysed by adenosylcobinamide kinase / adenosylcobinamide-phosphate guanylyltransferase: cobU.
5) Adenosyl cobinamide phosphate => Adenosine-GDP-cobinamide. Adenosyl cobinamide phosphate + GTP <=> Adenosine-GDP-cobinamide + Diphosphate (R05222, EC 2.7.7.62). Catalysed by adenosylcobinamide kinase / adenosylcobinamide-phosphate guanylyltransferase: cobU.
6) New starting compound: Dimethylbenzimidazole => N1-(5-Phospho-alpha-D-ribosyl)-5,6-dimethylbenzimidazole. Nicotinate D-ribonucleotide + Dimethylbenzimidazole <=> Nicotinate + N1-(5-Phospho-alpha-D-ribosyl)-5,6-dimethylbenzimidazole + H+ (R04148, EC 2.4.2.21). Catalysed by nicotinate-nucleotide--dimethylbenzimidazole phosphoribosyltransferase: bluB (KUM42_10180).
7) N1-(5-Phospho-alpha-D-ribosyl)-5,6-dimethylbenzimidazole => alpha-Ribazole. Reaction R04594.
8) Adenosine-GDP-cobinamide + alpha-Ribazole => Cobamide coenzyme. Cobamide coenzyme + GMP <=> Adenosine-GDP-cobinamide + alpha-Ribazole (R05223, EC 2.7.8.26). Catalysed by adenosylcobinamide-GDP ribazoletransferase: KUM42_12965.

## Heme biosynthesis, plants and bacteria, glutamate => heme (module M00121, partly present)
1) L-Glutamate => L-Glutamyl-tRNA(Glu). tRNA(Glu) + L-Glutamate + ATP <=> L-Glutamyl-tRNA(Glu) + Diphosphate + AMP (R05578, EC 6.1.1.17). Catalysed by glutamyl-tRNA synthetase: gltX (KUM42_05305).
2) L-Glutamyl-tRNA(Glu) => (S)-4-Amino-5-oxopentanoate. Reaction R04109.
3) (S)-4-Amino-5-oxopentanoate => 5-Aminolevulinate. 5-Aminolevulinate <=> (S)-4-Amino-5-oxopentanoate (R02272, EC 5.4.3.8). Catalysed by glutamate-1-semialdehyde 2,1-aminomutase: hemL (KUM42_07640).
4) 5-Aminolevulinate => Porphobilinogen. 2 5-Aminolevulinate <=> Porphobilinogen + 2 H2O (R00036, EC 4.2.1.24). Catalysed by porphobilinogen synthase: hemB (KUM42_07645).
5) Porphobilinogen => Hydroxymethylbilane. 4 Porphobilinogen + H2O <=> Hydroxymethylbilane + 4 Ammonia (R00084, EC 2.5.1.61). Catalysed by hydroxymethylbilane synthase: hemC (KUM42_07655).
6) Hydroxymethylbilane => Uroporphyrinogen III. Reaction R03165.
7) Uroporphyrinogen III => Coproporphyrinogen III. Uroporphyrinogen III <=> Coproporphyrinogen III + 4 CO2 (R03197, EC 4.1.1.37). Catalysed by uroporphyrinogen decarboxylase: hemE (KUM42_03035).
8) Coproporphyrinogen III => Protoporphyrinogen IX. Reaction R03220 or R06895.
9) Protoporphyrinogen IX => Protoporphyrin. Protoporphyrinogen IX + 3 Oxygen <=> Protoporphyrin + 3 Hydrogen peroxide (R03222, EC 1.3.3.4). Catalysed by protoporphyrinogen/coproporphyrinogen III oxidase: hemG (KUM42_03030).
10) Protoporphyrin => Heme. Reaction R00310.

## Siroheme biosynthesis, glutamyl-tRNA => siroheme (module M00846, partly present)
1) L-Glutamyl-tRNA(Glu) => (S)-4-Amino-5-oxopentanoate. Reaction R04109.
2) (S)-4-Amino-5-oxopentanoate => 5-Aminolevulinate. Reaction R02272 (hemL), as in step 3 of module M00121.
3) 5-Aminolevulinate => Porphobilinogen. Reaction R00036 (hemB), as in step 4 of module M00121.
4) Porphobilinogen => Hydroxymethylbilane. Reaction R00084 (hemC), as in step 5 of module M00121.
5) Hydroxymethylbilane => Uroporphyrinogen III. Reaction R03165.
6) Uroporphyrinogen III => Precorrin 2. 2 S-Adenosyl-L-methionine + Uroporphyrinogen III <=> 2 S-Adenosyl-L-homocysteine + Precorrin 2 (R03194, EC 2.1.1.107). Catalysed by uroporphyrin-III C-methyltransferase / precorrin-2 dehydrogenase / sirohydrochlorin ferrochelatase: cobA (KUM42_12715).
7) Precorrin 2 => Sirohydrochlorin. Precorrin 2 + NAD+ <=> Sirohydrochlorin + NADH + H+ (R03947, EC 1.3.1.76). Catalysed by uroporphyrin-III C-methyltransferase / precorrin-2 dehydrogenase / sirohydrochlorin ferrochelatase: cobA.
8) Sirohydrochlorin => Siroheme. Siroheme + 2 H+ <=> Fe2+ + Sirohydrochlorin (R02864, EC 4.99.1.4). Catalysed by uroporphyrin-III C-methyltransferase / precorrin-2 dehydrogenase / sirohydrochlorin ferrochelatase: cobA.

## Further reactions
  Cobalt-precorrin 4 => Cobalt-precorrin 5A. Cobalt-precorrin 4 + S-Adenosyl-L-methionine <=> Cobalt-precorrin 5A + S-Adenosyl-L-homocysteine (R05810, EC 2.1.1.271). Catalysed by precorrin-4/cobalt-precorrin-4 C11-methyltransferase: cobM (KUM42_12835).
  Cobalt-dihydro-precorrin 6 => Cobalt-precorrin 7. Cobalt-dihydro-precorrin 6 + S-Adenosyl-L-methionine <=> Cobalt-precorrin 7 + S-Adenosyl-L-homocysteine + CO2 (R07774, EC 2.1.1.196). Catalysed by precorrin-6B C5,15-methyltransferase / cobalt-precorrin-6B C5,C15-methyltransferase: cbiE (KUM42_12830).
  Cobalt-precorrin 7 => Cobalt-precorrin 8. Cobalt-precorrin 7 + S-Adenosyl-L-methionine <=> Cobalt-precorrin 8 + S-Adenosyl-L-homocysteine (R07775, EC 2.1.1.289). Catalysed by precorrin-6B C5,15-methyltransferase / cobalt-precorrin-6B C5,C15-methyltransferase: cbiE.
  Cobyrinate => Cob(II)yrinate a,c diamide. Cobyrinate + 2 L-Glutamine + 2 ATP + 2 H2O <=> Cob(II)yrinate a,c diamide + 2 L-Glutamate + 2 ADP + 2 Orthophosphate (R05815, EC 6.3.5.11). Catalysed by cobyrinic acid a,c-diamide synthase: KUM42_12750.
  Precorrin 4 => Precorrin 5. S-Adenosyl-L-methionine + Precorrin 4 <=> S-Adenosyl-L-homocysteine + Precorrin 5 (R05181, EC 2.1.1.133). Catalysed by precorrin-4/cobalt-precorrin-4 C11-methyltransferase: cobM.
  Precorrin 6Y => Precorrin 8X. 2 S-Adenosyl-L-methionine + Precorrin 6Y <=> 2 S-Adenosyl-L-homocysteine + Precorrin 8X + CO2 (R05149, EC 2.1.1.132). Catalysed by precorrin-6B C5,15-methyltransferase / cobalt-precorrin-6B C5,C15-methyltransferase: cbiE.
  Hydrogenobyrinate => Hydrogenobyrinate a,c diamide. Hydrogenobyrinate + 2 L-Glutamine + 2 ATP + 2 H2O <=> Hydrogenobyrinate a,c diamide + 2 Orthophosphate + 2 L-Glutamate + 2 ADP (R05224, EC 6.3.5.9). Catalysed by cobyrinic acid a,c-diamide synthase: KUM42_12750.
  Hydrogenobyrinate a,c diamide => Cob(II)yrinate a,c diamide. Hydrogenobyrinate a,c diamide + Cobalt ion + ATP + H2O <=> Cob(II)yrinate a,c diamide + Orthophosphate + ADP + H+ (R05227, EC 6.6.1.2). Catalysed by cobaltochelatase CobN: cobN (KUM42_12935).
  Coproporphyrinogen III => Coproporphyrin III. Coproporphyrinogen III + 3 Oxygen <=> Coproporphyrin III + 3 Hydrogen peroxide (R04178, EC 1.3.3.15). Catalysed by protoporphyrinogen/coproporphyrinogen III oxidase: hemG.
  Cob(I)yrinate a,c diamide => Adenosyl cobyrinate a,c diamide. Cob(I)yrinate a,c diamide + ATP <=> Adenosyl cobyrinate a,c diamide + Triphosphate (R05220, EC 2.5.1.17). Catalysed by cob(I)alamin adenosyltransferase: cobO.
  Uroporphyrinogen I => Coproporphyrinogen I. Uroporphyrinogen I <=> Coproporphyrinogen I + 4 CO2 (R04972, EC 4.1.1.37). Catalysed by uroporphyrinogen decarboxylase: hemE.
  Cob(I)alamin => Cobamide coenzyme. ATP + Cob(I)alamin <=> Triphosphate + Cobamide coenzyme (R01492, EC 2.5.1.17). Catalysed by cob(I)alamin adenosyltransferase: cobO.
  Cobinamide => Adenosyl cobinamide. ATP + Cobinamide <=> Triphosphate + Adenosyl cobinamide (R07268, EC 2.5.1.17). Catalysed by cob(I)alamin adenosyltransferase: cobO.

## Modules complete in this genome
  Cobalamin biosynthesis, cobyrinate a,c-diamide => cobalamin (M00122)
